Organism: Homo sapiens

Components:
PTRHD1 (Putative peptidyl-tRNA hydrolase PTRHD1, UniProt Q6GMV3)
P2RY12 (P2Y purinoceptor 12, UniProt Q9H244)

hu.MAP: huMAP3_05455.1
Evidence: machine learning method evidence used in automatic assertion (ECO:0008004)

Complex: Predicted complex P2RY12-PTRHD1
Complex Portal accession: CPX-16968